Pathway: Maturity onset diabetes of the young - Equus przewalskii (Przewalski's horse)
KEGG pathway epz04950
Organism: Equus przewalskii (Przewalski's horse) (Eukaryotes > Animals > Mammals > Perissodactyla)
Projected from a reference pathway through KEGG orthologs, so not all of it need apply to this organism.
Class: Human Diseases > Endocrine and metabolic disease

Interactions and regulation (reference wiring, genes placed by orthology):
* Key: -> activation, -| inhibition, => induced expression, =| repressed expression, --- binding, -+- dissociation, ..> indirect effect, -/- lost interaction, ... state change.
* HHEX ..> PDX1
* PDX1 => NR5A2
* MNX1 ..> PDX1
* ONECUT1 => PDX1
* ONECUT1 => HNF1B; NEUROG3
* NEUROG3 => NKX2-2; PAX6; NEUROD1
* NKX2-2 ..> NKX6-1
* HES1 -| NEUROG3
* FOXA2 => PDX1
* PDX1 => NKX6-1; HNF4A
* HNF4A => PKLR; SLC2A2
* MAFA => PDX1; INS
* PAX6 => PDX1; IAPP; GCK; INS
* HNF1A => HNF4A; HNF4G; FOXA3
* NKX2-2 => INS; GCK; IAPP
* NEUROD1 => INS; GCK; IAPP

Genes:
* INS (103567614): insulin [K04526]
* HES1 (103560632): hes family bHLH transcription factor 1 [K06054]
* HNF4A (103548090): hepatocyte nuclear factor 4 alpha [K07292]
* SLC2A2 (103546363): solute carrier family 2 member 2 [K07593]
* PDX1 (103562044): pancreas/duodenum homeobox protein 1 [K07594]
* MAFA (139085293): transcription factor MAFA [K07595]
* HHEX (103563511): homeobox protein HEX [K08024]
* MNX1 (139083137): homeobox protein HB9 [K08025]
* ONECUT1 (103548462): one cut domain, family member 1 (hepatocyte nuclear factor 6) [K08026]
* NR5A2 (103564108): nuclear receptor subfamily 5 group A member 2 [K08027]
* NEUROG3 (103549377): neurogenin 3 [K08028]
* NKX2-2 (103556803): homeobox protein Nkx-2.2 [K08029]
* NKX6-1 (103563162): homeobox protein Nkx-6.1 [K08030]
* PAX6 (103555272): paired box protein 6 [K08031]
* NEUROD1 (103552656): neurogenic differentiation factor 1 [K08033]
* HNF1B (103555237): transcription factor 2, hepatocyte nuclear factor 1-beta [K08034]
* FOXA2 (103551831): forkhead box protein A2, hepatocyte nuclear factor 3-beta [K08035]
* HNF1A (103566072): transcription factor 1, hepatocyte nuclear factor 1-alpha [K08036]
* HNF4G (103547131): hepatocyte nuclear factor 4-gamma [K08037]
* FOXA3 (103540676): forkhead box protein A3, hepatocyte nuclear factor 3-gamma [K08038]
* IAPP (103560770): islet amyloid polypeptide [K08039]
* BHLHA15 (139074828): class A basic helix-loop-helix protein 15 [K08040]
* PKLR (103552837): pyruvate kinase, liver and RBC [K12406; EC 2.7.1.40]
* GCK (103554943): glucokinase [K12407; EC 2.7.1.2]
* RFX6 (103549546): regulatory factor X 6 [K19521]
